9305 (GEMsforTrophicLevels): Transport reactions (part 1 of 20)
Organism: Sarcophilus harrisii
4114 reactions and 587 genes.

1. HMR_7294
   glucosyl-(alpha-D-mannosyl)6-beta-D-mannosyl-diacetylchitobiosyl-L-asparagine (protein) [endoplasmic reticulum] → glucosyl-(alpha-D-mannosyl)6-beta-D-mannosyl-diacetylchitobiosyl-L-asparagine (protein) [Golgi apparatus]

2. HMR_7295
   (alpha-D-Glucosyl)3-(alpha-D-mannosyl)8-beta-D-mannosyl-diacetylchitobiosyl-L-asparagine (protein) [endoplasmic reticulum] → (alpha-D-Glucosyl)3-(alpha-D-mannosyl)8-beta-D-mannosyl-diacetylchitobiosyl-L-asparagine (protein) [Golgi apparatus]

3. HMR_7296
   (alpha-D-Glucosyl)2-(alpha-D-mannosyl)8-beta-D-mannosyl-diacetylchitobiosyl-L-asparagine (protein) [endoplasmic reticulum] → (alpha-D-Glucosyl)2-(alpha-D-mannosyl)8-beta-D-mannosyl-diacetylchitobiosyl-L-asparagine (protein) [Golgi apparatus]

4. HMR_7297
   (alpha-D-Glucosyl)-(alpha-D-mannosyl)8-beta-D-mannosyl-diacetylchitobiosyl-L-asparagine (protein) [endoplasmic reticulum] → (alpha-D-Glucosyl)-(alpha-D-mannosyl)8-beta-D-mannosyl-diacetylchitobiosyl-L-asparagine (protein) [Golgi apparatus]

5. HMR_7298
   glucosyl-(alpha-D-mannosyl)7-beta-D-mannosyl-diacetylchitobiosyl-L-asparagine, isoform B (protein) [endoplasmic reticulum] → glucosyl-(alpha-D-mannosyl)7-beta-D-mannosyl-diacetylchitobiosyl-L-asparagine, isoform B (protein) [Golgi apparatus]

6. HMR_7299
   glucosyl-(alpha-D-mannosyl)7-beta-D-mannosyl-diacetylchitobiosyl-L-asparagine, isoform C (protein) [endoplasmic reticulum] → glucosyl-(alpha-D-mannosyl)7-beta-D-mannosyl-diacetylchitobiosyl-L-asparagine, isoform C (protein) [Golgi apparatus]

7. HMR_7300
   (alpha-D-mannosyl)7-beta-D-mannosyl-diacetylchitobiosyl-L-asparagine, isoform B (protein) [endoplasmic reticulum] → (alpha-D-mannosyl)7-beta-D-mannosyl-diacetylchitobiosyl-L-asparagine, isoform B (protein) [Golgi apparatus]

8. HMR_2514
   (4Z,7Z,10Z,13Z,16Z,19Z)-docosahexaenoyl-CoA [cytosol] ⇌ (4Z,7Z,10Z,13Z,16Z,19Z)-docosahexaenoyl-CoA [peroxisome]

9. HMR_2412
   (4Z,7Z,10Z,13Z,16Z)-docosapentaenoyl-CoA [cytosol] ⇌ (4Z,7Z,10Z,13Z,16Z)-docosapentaenoyl-CoA [peroxisome]

10. HMR 3106 (HMR_3106)
   acetyl-CoA [cytosol] ⇌ acetyl-CoA [peroxisome]

11. HMR_3481
   phytanoyl-CoA [cytosol] ⇌ phytanoyl-CoA [peroxisome]
   Genes: SCP2

12. HMR_3517
   4(R),8-dimethyl-nonanoyl-CoA [cytosol] ⇌ 4(R),8-dimethyl-nonanoyl-CoA [peroxisome]

13. HMR_1619, EC 6.2.1.7
   3alpha,7alpha,12alpha-trihydroxy-5beta-cholestanate [cytosol] ⇌ 3alpha,7alpha,12alpha-trihydroxy-5beta-cholestanate [endoplasmic reticulum]
   Genes: SLC27A5 or SLC27A2
   Evidence: PMID 12543708

14. Cholate Coenzyme A Ligase (HMR_1620), EC 6.2.1.7
   3alpha,7alpha,12alpha-trihydroxy-5beta-cholestanate [cytosol] ⇌ 3alpha,7alpha,12alpha-trihydroxy-5beta-cholestanate [mitochondria]
   Genes: SLC27A5 or SLC27A2
   Evidence: PMID 12543708

15. Lipid, Flip-Flop Intracellular Transport (THCHOLSTOICtm), EC 2.3.1.21
   3alpha,7alpha,12alpha-trihydroxy-5beta-cholestanate [mitochondria] ⇌ 3alpha,7alpha,12alpha-trihydroxy-5beta-cholestanate [peroxisome]
   Evidence: PMID 12840657

16. HMR 1623 (HMR_1623)
   3alpha,7alpha,12alpha-trihydroxy-5beta-cholestanate [cytosol] ⇌ 3alpha,7alpha,12alpha-trihydroxy-5beta-cholestanate [peroxisome]

17. HMR_1622
   3alpha,7alpha,12alpha-trihydroxy-5beta-cholestanate [cytosol] + ATP [cytosol] + H2O [cytosol] → 3alpha,7alpha,12alpha-trihydroxy-5beta-cholestanate [peroxisome] + ADP [cytosol] + H+ [cytosol] + Pi [cytosol]
   Genes: ABCD3
   Evidence: PMID 17173541

18. 7Alpha-Hydroxycholest-4-En-3-One 12Alpha-Hydroxylase (HMR_1629), EC 1.14.13.95
   25(R)THCA-CoA [cytosol] ⇌ 25(R)THCA-CoA [peroxisome]
   Genes: ENSSHAG00000001445 or LOC105749568 or LOC100926550 or LOC100919664 or LOC100918099
   Evidence: PMID 12543708

19. 7Alpha-Hydroxycholest-4-En-3-One 12Alpha-Hydroxylase (HMR_1630), EC 1.14.13.95
   25(R)THCA-CoA [cytosol] ⇌ 25(R)THCA-CoA [mitochondria]
   Genes: ENSSHAG00000001445 or LOC105749568 or LOC100926550 or LOC100919664 or LOC100918099
   Evidence: PMID 12543708

20. 7Alpha-Hydroxycholest-4-En-3-One 12Alpha-Hydroxylase (HMR_1631), EC 1.14.13.95
   25(R)THCA-CoA [cytosol] ⇌ 25(R)THCA-CoA [endoplasmic reticulum]
   Genes: ENSSHAG00000001445 or LOC105749568 or LOC100926550 or LOC100919664 or LOC100918099
   Evidence: PMID 12543708

21. Postulated Transport Reaction (r1014)
   25(R)THCA-CoA [endoplasmic reticulum] + ATP [endoplasmic reticulum] + H2O [endoplasmic reticulum] → 25(R)THCA-CoA [peroxisome] + ADP [endoplasmic reticulum] + H+ [endoplasmic reticulum] + Pi [endoplasmic reticulum]
   Evidence: PMID 12543708, 17034878

22. Cholate Coenzyme A Ligase (HMR_1665), EC 6.2.1.7
   cholate [peroxisome] → cholate [cytosol]
   Genes: SLC27A5 or SLC27A2
   Evidence: PMID 12543708

23. HMR_1850
   cholate [cytosol] ⇌ cholate [endoplasmic reticulum]
   Evidence: PMID 15975683

24. HMR_8658
   ATP [cytosol] + cholate [cytosol] + H2O [cytosol] → ADP [cytosol] + cholate [extracellular] + H+ [cytosol] + Pi [cytosol]
   Genes: ABCB11

25. HMR_8659
   cholate [extracellular] + HCO3- [cytosol] → cholate [cytosol] + HCO3- [extracellular]
   Genes: SLCO1A2 or LOC100923007 or LOC100923273

26. HMR_1898
   glutathionyl-leukotriene C4 [cytosol] + HCO3- [cytosol] + noradrenaline [extracellular] ⇌ glutathionyl-leukotriene C4 [extracellular] + HCO3- [extracellular] + noradrenaline [cytosol]
   Genes: SLC7A9 or SLCO1A2 or LOC100923007 or LOC100923273
   Evidence: PMID 14579113

27. HMR_1901
   glutathionyl-leukotriene C4 [cytosol] + HCO3- [cytosol] + serotonin [extracellular] ⇌ glutathionyl-leukotriene C4 [extracellular] + HCO3- [extracellular] + serotonin [cytosol]
   Genes: SLC7A9 or SLCO1A2 or LOC100923007 or LOC100923273
   Evidence: PMID 14579113

28. HMR_1904
   acetylcholine [extracellular] + glutathionyl-leukotriene C4 [cytosol] + HCO3- [cytosol] ⇌ acetylcholine [cytosol] + glutathionyl-leukotriene C4 [extracellular] + HCO3- [extracellular]
   Genes: SLC7A9 or SLCO1A2 or LOC100923007 or LOC100923273
   Evidence: PMID 14579113

29. HMR_1905
   acetylcholine [extracellular] + HCO3- [cytosol] + S-glutathionyl-2-4-dinitrobenzene [cytosol] ⇌ acetylcholine [cytosol] + HCO3- [extracellular] + S-glutathionyl-2-4-dinitrobenzene [extracellular]
   Genes: SLC7A9 or SLCO1A2 or LOC100923007 or LOC100923273
   Evidence: PMID 14579113

30. HMR_1906
   acetylcholine [extracellular] + HCO3- [cytosol] + S-glutathionyl-ethacrynic acid [cytosol] ⇌ acetylcholine [cytosol] + HCO3- [extracellular] + S-glutathionyl-ethacrynic acid [extracellular]
   Genes: SLC7A9 or SLCO1A2 or LOC100923007 or LOC100923273
   Evidence: PMID 14579113

31. HMR_6216
   acetylcholine [extracellular] + GSH [cytosol] + HCO3- [cytosol] ⇌ acetylcholine [cytosol] + GSH [extracellular] + HCO3- [extracellular]
   Genes: (LOC100923007 or LOC100923273) and SLCO1A2
   Evidence: PMID 14579113

32. HMR_6245
   acetylcholine [cytosol] ⇌ acetylcholine [extracellular]
   Genes: LOC100927176 or SLC22A2 or SLC22A3
   Evidence: PMID 12883891

33. HMR_7681
   3 acetylcholine [cytosol] + 2 ATP [cytosol] + 2 H2O [cytosol] → 3 acetylcholine [extracellular] + 2 ADP [cytosol] + 2 H+ [cytosol] + 2 Pi [cytosol]
   Genes: SLC18A3

34. HMR_8363
   acetylcholine [cytosol] ⇌ acetylcholine [nucleus]

35. Acetylcholine Secretion via Secretory Vesicle (ATP Driven) (ACHVESSEC)
   acetylcholine [cytosol] + ATP [cytosol] + H2O [cytosol] → acetylcholine [extracellular] + ADP [cytosol] + H+ [cytosol] + Pi [cytosol]
   Genes: SLC18A3
   Evidence: PMID 12827358, 15383652

36. HMR_4436
   GSH [cytosol] + HCO3- [cytosol] + histamine [extracellular] ⇌ GSH [extracellular] + HCO3- [extracellular] + histamine [cytosol]
   Genes: (LOC100923007 or LOC100923273) and SLCO1A2
   Evidence: PMID 14579113

37. HMR_6060
   GSH [cytosol] + HCO3- [cytosol] + lithocholate [extracellular] ⇌ GSH [extracellular] + HCO3- [extracellular] + lithocholate [cytosol]
   Genes: (LOC100923007 or LOC100923273) and SLCO1A2
   Evidence: PMID 11076394, 11076396, 14579113

38. HMR_6061
   GSH [cytosol] + HCO3- [cytosol] + taurolithocholate [extracellular] ⇌ GSH [extracellular] + HCO3- [extracellular] + taurolithocholate [cytosol]
   Genes: (LOC100923007 or LOC100923273) and SLCO1A2
   Evidence: PMID 11076394, 11076396, 14579113

39. HMR_6062
   glycolithocholate [extracellular] + GSH [cytosol] + HCO3- [cytosol] ⇌ glycolithocholate [cytosol] + GSH [extracellular] + HCO3- [extracellular]
   Genes: (LOC100923007 or LOC100923273) and SLCO1A2
   Evidence: PMID 11076394, 11076396, 14579113

40. HMR_6074
   glutathionyl-leukotriene C4 [cytosol] + glycolithocholate [extracellular] + HCO3- [cytosol] ⇌ glutathionyl-leukotriene C4 [extracellular] + glycolithocholate [cytosol] + HCO3- [extracellular]
   Genes: (LOC100923007 or LOC100923273) and SLCO1A2
   Evidence: PMID 11076394, 11076396, 14579113

41. HMR_1907
   dopamine [extracellular] + glutathionyl-leukotriene C4 [cytosol] + HCO3- [cytosol] ⇌ dopamine [cytosol] + glutathionyl-leukotriene C4 [extracellular] + HCO3- [extracellular]
   Genes: SLC7A9 or SLCO1A2 or LOC100923007 or LOC100923273
   Evidence: PMID 14579113

42. HMR_1908
   dopamine [extracellular] + HCO3- [cytosol] + S-glutathionyl-2-4-dinitrobenzene [cytosol] ⇌ dopamine [cytosol] + HCO3- [extracellular] + S-glutathionyl-2-4-dinitrobenzene [extracellular]
   Genes: SLC7A9 or SLCO1A2 or LOC100923007 or LOC100923273
   Evidence: PMID 14579113

43. HMR_1909
   dopamine [extracellular] + HCO3- [cytosol] + S-glutathionyl-ethacrynic acid [cytosol] ⇌ dopamine [cytosol] + HCO3- [extracellular] + S-glutathionyl-ethacrynic acid [extracellular]
   Genes: SLC7A9 or SLCO1A2 or LOC100923007 or LOC100923273
   Evidence: PMID 14579113

44. HMR_6217
   dopamine [extracellular] + GSH [cytosol] + HCO3- [cytosol] ⇌ dopamine [cytosol] + GSH [extracellular] + HCO3- [extracellular]
   Genes: (LOC100923007 or LOC100923273) and SLCO1A2
   Evidence: PMID 14579113

45. HMR_6732
   dopamine [cytosol] ⇌ dopamine [extracellular]
   Genes: SLC29A4 or LOC100927176 or SLC22A2 or SLC22A3
   Evidence: PMID 12883891

46. HMR_6733
   dopamine [extracellular] + 2 Na+ [extracellular] → dopamine [cytosol] + 2 Na+ [cytosol]
   Genes: SLC6A2 or SLC6A3

47. HMR_7636
   2 ATP [cytosol] + 3 dopamine [cytosol] + 2 H2O [cytosol] → 2 ADP [cytosol] + 3 dopamine [extracellular] + 2 H+ [cytosol] + 2 Pi [cytosol]
   Genes: SLC18A1 or SLC18A2

48. HMR 9614 (HMR_9614)
   dopamine [extracellular] + Na+ [extracellular] → dopamine [cytosol] + Na+ [cytosol]
   Genes: SLC6A3

49. HMR_7760
   dopamine [cytosol] + H+ [inner mitochondria] → dopamine [mitochondria] + H+ [mitochondria]
   Genes: SLC29A4

50. HMR_7761
   dopamine [cytosol] ⇌ dopamine [Golgi apparatus]
   Genes: SLC29A4

51. Secretion of Dopamine via Secretory Vesicle (ATP Driven) (DOPAVESSEC), EC 2.1.1.6
   ATP [cytosol] + dopamine [cytosol] + H2O [cytosol] → ADP [cytosol] + dopamine [extracellular] + H+ [cytosol] + Pi [cytosol]
   Genes: SLC18A1 or SLC18A2
   Evidence: PMID 12827358, 15383652

52. Dopa Transport by Ent4 (DOPAENT4tc)
   dopamine [extracellular] + H+ [extracellular] ⇌ dopamine [cytosol] + H+ [cytosol]
   Genes: SLC29A4

53. HMR_6063
   GSH [cytosol] + HCO3- [cytosol] + ursodeoxycholate [extracellular] ⇌ GSH [extracellular] + HCO3- [extracellular] + ursodeoxycholate [cytosol]
   Genes: (LOC100923007 or LOC100923273) and SLCO1A2
   Evidence: PMID 11076394, 11076396, 14579113

54. HMR_6064
   GSH [cytosol] + HCO3- [cytosol] + tauroursodeoxycholate [extracellular] ⇌ GSH [extracellular] + HCO3- [extracellular] + tauroursodeoxycholate [cytosol]
   Genes: (LOC100923007 or LOC100923273) and SLCO1A2
   Evidence: PMID 11076394, 11076396, 14579113

55. HMR_6065
   glycoursodeoxycholate [extracellular] + GSH [cytosol] + HCO3- [cytosol] ⇌ glycoursodeoxycholate [cytosol] + GSH [extracellular] + HCO3- [extracellular]
   Genes: (LOC100923007 or LOC100923273) and SLCO1A2
   Evidence: PMID 11076394, 11076396, 14579113

56. HMR_6083
   glutathionyl-leukotriene C4 [cytosol] + glycoursodeoxycholate [extracellular] + HCO3- [cytosol] ⇌ glutathionyl-leukotriene C4 [extracellular] + glycoursodeoxycholate [cytosol] + HCO3- [extracellular]
   Genes: (LOC100923007 or LOC100923273) and SLCO1A2
   Evidence: PMID 11076394, 11076396, 14579113

57. HMR_4433
   glutathionyl-leukotriene C4 [cytosol] + HCO3- [cytosol] + histamine [extracellular] ⇌ glutathionyl-leukotriene C4 [extracellular] + HCO3- [extracellular] + histamine [cytosol]
   Genes: (LOC100923007 or LOC100923273) and SLCO1A2
   Evidence: PMID 14579113

58. HMR_6068
   glutathionyl-leukotriene C4 [cytosol] + HCO3- [cytosol] + lithocholate [extracellular] ⇌ glutathionyl-leukotriene C4 [extracellular] + HCO3- [extracellular] + lithocholate [cytosol]
   Genes: (LOC100923007 or LOC100923273) and SLCO1A2
   Evidence: PMID 11076394, 11076396, 14579113

59. HMR_6071
   glutathionyl-leukotriene C4 [cytosol] + HCO3- [cytosol] + taurolithocholate [extracellular] ⇌ glutathionyl-leukotriene C4 [extracellular] + HCO3- [extracellular] + taurolithocholate [cytosol]
   Genes: (LOC100923007 or LOC100923273) and SLCO1A2
   Evidence: PMID 11076394, 11076396, 14579113

60. HMR_6077
   glutathionyl-leukotriene C4 [cytosol] + HCO3- [cytosol] + ursodeoxycholate [extracellular] ⇌ glutathionyl-leukotriene C4 [extracellular] + HCO3- [extracellular] + ursodeoxycholate [cytosol]
   Genes: (LOC100923007 or LOC100923273) and SLCO1A2
   Evidence: PMID 11076394, 11076396, 14579113

61. HMR_6080
   glutathionyl-leukotriene C4 [cytosol] + HCO3- [cytosol] + tauroursodeoxycholate [extracellular] ⇌ glutathionyl-leukotriene C4 [extracellular] + HCO3- [extracellular] + tauroursodeoxycholate [cytosol]
   Genes: (LOC100923007 or LOC100923273) and SLCO1A2
   Evidence: PMID 11076394, 11076396, 14579113

62. HMR_6086
   glutathionyl-leukotriene C4 [cytosol] + HCO3- [cytosol] + sulfoglycolithocholate [extracellular] ⇌ glutathionyl-leukotriene C4 [extracellular] + HCO3- [extracellular] + sulfoglycolithocholate [cytosol]
   Genes: (LOC100923007 or LOC100923273) and SLCO1A2
   Evidence: PMID 11076394, 11076396, 14579113

63. HMR_6089
   glutathionyl-leukotriene C4 [cytosol] + HCO3- [cytosol] + sulfotaurolithocholate [extracellular] ⇌ glutathionyl-leukotriene C4 [extracellular] + HCO3- [extracellular] + sulfotaurolithocholate [cytosol]
   Genes: (LOC100923007 or LOC100923273) and SLCO1A2
   Evidence: PMID 11076394, 11076396, 14579113

64. HMR_6092
   glutathionyl-leukotriene C4 [cytosol] + HCO3- [cytosol] + sulfochenodeoxycholate [extracellular] ⇌ glutathionyl-leukotriene C4 [extracellular] + HCO3- [extracellular] + sulfochenodeoxycholate [cytosol]
   Genes: (LOC100923007 or LOC100923273) and SLCO1A2
   Evidence: PMID 11076394, 11076396, 14579113

65. HMR_6108
   bilirubin [extracellular] + glutathionyl-leukotriene C4 [cytosol] + HCO3- [cytosol] ⇌ bilirubin [cytosol] + glutathionyl-leukotriene C4 [extracellular] + HCO3- [extracellular]
   Genes: (LOC100923007 or LOC100923273) and SLCO1A2
   Evidence: PMID 14579113, 11076396

66. HMR_6095
   bilirubin [extracellular] + GSH [cytosol] + HCO3- [cytosol] ⇌ bilirubin [cytosol] + GSH [extracellular] + HCO3- [extracellular]
   Genes: (LOC100923007 or LOC100923273) and SLCO1A2
   Evidence: PMID 11076394, 11076396, 14579113

67. HMR_6109
   bilirubin [extracellular] + HCO3- [cytosol] + S-glutathionyl-2-4-dinitrobenzene [cytosol] ⇌ bilirubin [cytosol] + HCO3- [extracellular] + S-glutathionyl-2-4-dinitrobenzene [extracellular]
   Genes: (LOC100923007 or LOC100923273) and SLCO1A2
   Evidence: PMID 14579113, 11076396

68. HMR_6110
   bilirubin [extracellular] + HCO3- [cytosol] + S-glutathionyl-ethacrynic acid [cytosol] ⇌ bilirubin [cytosol] + HCO3- [extracellular] + S-glutathionyl-ethacrynic acid [extracellular]
   Genes: (LOC100923007 or LOC100923273) and SLCO1A2
   Evidence: PMID 14579113, 11076396

69. HMR_4765
   bilirubin [cytosol] ⇌ bilirubin [endoplasmic reticulum]
   Evidence: PMID 12883891, 12856180, 11023036, 1554704, 18021224, 4553030, 793184, 8725559, 8781017, 12739169

70. HMR_5004
   bilirubin [cytosol] + Na+ [cytosol] ⇌ bilirubin [endoplasmic reticulum] + Na+ [endoplasmic reticulum]
   Genes: LOC100926484
   Evidence: PMID 11023036, 1554704, 18021224, 4553030, 8725559

71. HMR_1899
   HCO3- [cytosol] + noradrenaline [extracellular] + S-glutathionyl-2-4-dinitrobenzene [cytosol] ⇌ HCO3- [extracellular] + noradrenaline [cytosol] + S-glutathionyl-2-4-dinitrobenzene [extracellular]
   Genes: SLC7A9 or SLCO1A2 or LOC100923007 or LOC100923273
   Evidence: PMID 14579113

72. HMR_1900
   HCO3- [cytosol] + noradrenaline [extracellular] + S-glutathionyl-ethacrynic acid [cytosol] ⇌ HCO3- [extracellular] + noradrenaline [cytosol] + S-glutathionyl-ethacrynic acid [extracellular]
   Genes: SLC7A9 or SLCO1A2 or LOC100923007 or LOC100923273
   Evidence: PMID 14579113

73. HMR_1902
   HCO3- [cytosol] + serotonin [extracellular] + S-glutathionyl-2-4-dinitrobenzene [cytosol] ⇌ HCO3- [extracellular] + serotonin [cytosol] + S-glutathionyl-2-4-dinitrobenzene [extracellular]
   Genes: SLC7A9 or SLCO1A2 or LOC100923007 or LOC100923273
   Evidence: PMID 14579113

74. HMR_1903
   HCO3- [cytosol] + serotonin [extracellular] + S-glutathionyl-ethacrynic acid [cytosol] ⇌ HCO3- [extracellular] + serotonin [cytosol] + S-glutathionyl-ethacrynic acid [extracellular]
   Genes: SLC7A9 or SLCO1A2 or LOC100923007 or LOC100923273
   Evidence: PMID 14579113

75. HMR_4434
   HCO3- [cytosol] + histamine [extracellular] + S-glutathionyl-2-4-dinitrobenzene [cytosol] ⇌ HCO3- [extracellular] + histamine [cytosol] + S-glutathionyl-2-4-dinitrobenzene [extracellular]
   Genes: (LOC100923007 or LOC100923273) and SLCO1A2
   Evidence: PMID 14579113

76. HMR_4435
   HCO3- [cytosol] + histamine [extracellular] + S-glutathionyl-ethacrynic acid [cytosol] ⇌ HCO3- [extracellular] + histamine [cytosol] + S-glutathionyl-ethacrynic acid [extracellular]
   Genes: (LOC100923007 or LOC100923273) and SLCO1A2
   Evidence: PMID 14579113

77. HMR_6066
   GSH [cytosol] + HCO3- [cytosol] + sulfoglycolithocholate [extracellular] ⇌ GSH [extracellular] + HCO3- [extracellular] + sulfoglycolithocholate [cytosol]
   Genes: (LOC100923007 or LOC100923273) and SLCO1A2
   Evidence: PMID 11076394, 11076396, 14579113

78. HMR_6067
   GSH [cytosol] + HCO3- [cytosol] + sulfotaurolithocholate [extracellular] ⇌ GSH [extracellular] + HCO3- [extracellular] + sulfotaurolithocholate [cytosol]
   Genes: (LOC100923007 or LOC100923273) and SLCO1A2
   Evidence: PMID 11076394, 11076396, 14579113

79. HMR_6097
   GSH [cytosol] + HCO3- [cytosol] + thyroxine [extracellular] ⇌ GSH [extracellular] + HCO3- [extracellular] + thyroxine [cytosol]
   Genes: (LOC100923007 or LOC100923273) and SLCO1A2
   Evidence: PMID 11076394, 11076396, 14579113

80. HMR_6099
   GSH [cytosol] + HCO3- [cytosol] + triiodothyronine [extracellular] ⇌ GSH [extracellular] + HCO3- [extracellular] + triiodothyronine [cytosol]
   Genes: (LOC100923007 or LOC100923273) and SLCO1A2
   Evidence: PMID 11076394, 11076396, 14579113

81. HMR_6100
   GSH [cytosol] + HCO3- [cytosol] + reverse triiodthyronine [extracellular] ⇌ GSH [extracellular] + HCO3- [extracellular] + reverse triiodthyronine [cytosol]
   Genes: (LOC100923007 or LOC100923273) and SLCO1A2
   Evidence: PMID 11076394, 11076396, 14579113

82. HMR_6102
   GSH [cytosol] + HCO3- [cytosol] + prostaglandin E2 [extracellular] ⇌ GSH [extracellular] + HCO3- [extracellular] + prostaglandin E2 [cytosol]
   Genes: (LOC100923007 or LOC100923273) and SLCO1A2
   Evidence: PMID 11076394, 11076396, 14579113

83. HMR_6103
   GSH [cytosol] + HCO3- [cytosol] + leukotriene C4 [extracellular] ⇌ GSH [extracellular] + HCO3- [extracellular] + leukotriene C4 [cytosol]
   Genes: LOC100923007 or LOC100923273
   Evidence: PMID 11076394, 11076396, 14579113

84. HMR_6104
   bilirubin-bisglucuronoside [extracellular] + GSH [cytosol] + HCO3- [cytosol] ⇌ bilirubin-bisglucuronoside [cytosol] + GSH [extracellular] + HCO3- [extracellular]
   Genes: LOC100923007 or LOC100923273
   Evidence: PMID 11076394, 11076396, 14579113

85. HMR_6136
   bilirubin-bisglucuronoside [extracellular] + glutathionyl-leukotriene C4 [cytosol] + HCO3- [cytosol] ⇌ bilirubin-bisglucuronoside [cytosol] + glutathionyl-leukotriene C4 [extracellular] + HCO3- [extracellular]
   Genes: LOC100923007 or LOC100923273
   Evidence: PMID 14579113, 11076396

86. HMR_6137
   bilirubin-bisglucuronoside [extracellular] + HCO3- [cytosol] + S-glutathionyl-2-4-dinitrobenzene [cytosol] ⇌ bilirubin-bisglucuronoside [cytosol] + HCO3- [extracellular] + S-glutathionyl-2-4-dinitrobenzene [extracellular]
   Genes: LOC100923007 or LOC100923273
   Evidence: PMID 14579113, 11076396

87. HMR_6138
   bilirubin-bisglucuronoside [extracellular] + HCO3- [cytosol] + S-glutathionyl-ethacrynic acid [cytosol] ⇌ bilirubin-bisglucuronoside [cytosol] + HCO3- [extracellular] + S-glutathionyl-ethacrynic acid [extracellular]
   Genes: LOC100923007 or LOC100923273
   Evidence: PMID 14579113, 11076396

88. HMR_6250
   bilirubin-bisglucuronoside [cytosol] ⇌ bilirubin-bisglucuronoside [extracellular]
   Genes: LOC100922431
   Evidence: PMID 12883891, 12856180, 11023036, 1554704, 18021224, 4553030, 793184, 8725559, 8781017, 12739169

89. HMR_8631
   bilirubin-bisglucuronoside [extracellular] + HCO3- [cytosol] → bilirubin-bisglucuronoside [cytosol] + HCO3- [extracellular]
   Genes: LOC100923007 or LOC100923273

90. Glucuronidated Compound Transport (BILDGLCURtr)
   bilirubin-bisglucuronoside [cytosol] ⇌ bilirubin-bisglucuronoside [endoplasmic reticulum]

91. HMR_1895
   ATP [endoplasmic reticulum] + bilirubin-bisglucuronoside [endoplasmic reticulum] + H2O [endoplasmic reticulum] → ADP [endoplasmic reticulum] + bilirubin-bisglucuronoside [extracellular] + H+ [endoplasmic reticulum] + Pi [endoplasmic reticulum]
   Genes: ABCC1 or ABCC2
   Evidence: PMID 16983557, 16847695

92. HMR_6069
   HCO3- [cytosol] + lithocholate [extracellular] + S-glutathionyl-2-4-dinitrobenzene [cytosol] ⇌ HCO3- [extracellular] + lithocholate [cytosol] + S-glutathionyl-2-4-dinitrobenzene [extracellular]
   Genes: (LOC100923007 or LOC100923273) and SLCO1A2
   Evidence: PMID 11076394, 11076396, 14579113

93. HMR_6070
   HCO3- [cytosol] + lithocholate [extracellular] + S-glutathionyl-ethacrynic acid [cytosol] ⇌ HCO3- [extracellular] + lithocholate [cytosol] + S-glutathionyl-ethacrynic acid [extracellular]
   Genes: (LOC100923007 or LOC100923273) and SLCO1A2
   Evidence: PMID 11076394, 11076396, 14579113

94. HMR_6072
   HCO3- [cytosol] + S-glutathionyl-2-4-dinitrobenzene [cytosol] + taurolithocholate [extracellular] ⇌ HCO3- [extracellular] + S-glutathionyl-2-4-dinitrobenzene [extracellular] + taurolithocholate [cytosol]
   Genes: (LOC100923007 or LOC100923273) and SLCO1A2
   Evidence: PMID 11076394, 11076396, 14579113

95. HMR_6073
   HCO3- [cytosol] + S-glutathionyl-ethacrynic acid [cytosol] + taurolithocholate [extracellular] ⇌ HCO3- [extracellular] + S-glutathionyl-ethacrynic acid [extracellular] + taurolithocholate [cytosol]
   Genes: (LOC100923007 or LOC100923273) and SLCO1A2
   Evidence: PMID 11076394, 11076396, 14579113

96. HMR_6075
   glycolithocholate [extracellular] + HCO3- [cytosol] + S-glutathionyl-2-4-dinitrobenzene [cytosol] ⇌ glycolithocholate [cytosol] + HCO3- [extracellular] + S-glutathionyl-2-4-dinitrobenzene [extracellular]
   Genes: (LOC100923007 or LOC100923273) and SLCO1A2
   Evidence: PMID 11076394, 11076396, 14579113

97. HMR_6076
   glycolithocholate [extracellular] + HCO3- [cytosol] + S-glutathionyl-ethacrynic acid [cytosol] ⇌ glycolithocholate [cytosol] + HCO3- [extracellular] + S-glutathionyl-ethacrynic acid [extracellular]
   Genes: (LOC100923007 or LOC100923273) and SLCO1A2
   Evidence: PMID 11076394, 11076396, 14579113

98. HMR_6078
   HCO3- [cytosol] + S-glutathionyl-2-4-dinitrobenzene [cytosol] + ursodeoxycholate [extracellular] ⇌ HCO3- [extracellular] + S-glutathionyl-2-4-dinitrobenzene [extracellular] + ursodeoxycholate [cytosol]
   Genes: (LOC100923007 or LOC100923273) and SLCO1A2
   Evidence: PMID 11076394, 11076396, 14579113

99. HMR_6079
   HCO3- [cytosol] + S-glutathionyl-ethacrynic acid [cytosol] + ursodeoxycholate [extracellular] ⇌ HCO3- [extracellular] + S-glutathionyl-ethacrynic acid [extracellular] + ursodeoxycholate [cytosol]
   Genes: (LOC100923007 or LOC100923273) and SLCO1A2
   Evidence: PMID 11076394, 11076396, 14579113

100. HMR_6081
   HCO3- [cytosol] + S-glutathionyl-2-4-dinitrobenzene [cytosol] + tauroursodeoxycholate [extracellular] ⇌ HCO3- [extracellular] + S-glutathionyl-2-4-dinitrobenzene [extracellular] + tauroursodeoxycholate [cytosol]
   Genes: (LOC100923007 or LOC100923273) and SLCO1A2
   Evidence: PMID 11076394, 11076396, 14579113

101. HMR_6082
   HCO3- [cytosol] + S-glutathionyl-ethacrynic acid [cytosol] + tauroursodeoxycholate [extracellular] ⇌ HCO3- [extracellular] + S-glutathionyl-ethacrynic acid [extracellular] + tauroursodeoxycholate [cytosol]
   Genes: (LOC100923007 or LOC100923273) and SLCO1A2
   Evidence: PMID 11076394, 11076396, 14579113

102. HMR_6084
   glycoursodeoxycholate [extracellular] + HCO3- [cytosol] + S-glutathionyl-2-4-dinitrobenzene [cytosol] ⇌ glycoursodeoxycholate [cytosol] + HCO3- [extracellular] + S-glutathionyl-2-4-dinitrobenzene [extracellular]
   Genes: (LOC100923007 or LOC100923273) and SLCO1A2
   Evidence: PMID 11076394, 11076396, 14579113

103. HMR_6085
   glycoursodeoxycholate [extracellular] + HCO3- [cytosol] + S-glutathionyl-ethacrynic acid [cytosol] ⇌ glycoursodeoxycholate [cytosol] + HCO3- [extracellular] + S-glutathionyl-ethacrynic acid [extracellular]
   Genes: (LOC100923007 or LOC100923273) and SLCO1A2
   Evidence: PMID 11076394, 11076396, 14579113

104. HMR_6087
   HCO3- [cytosol] + S-glutathionyl-2-4-dinitrobenzene [cytosol] + sulfoglycolithocholate [extracellular] ⇌ HCO3- [extracellular] + S-glutathionyl-2-4-dinitrobenzene [extracellular] + sulfoglycolithocholate [cytosol]
   Genes: (LOC100923007 or LOC100923273) and SLCO1A2
   Evidence: PMID 11076394, 11076396, 14579113

105. HMR_6088
   HCO3- [cytosol] + S-glutathionyl-ethacrynic acid [cytosol] + sulfoglycolithocholate [extracellular] ⇌ HCO3- [extracellular] + S-glutathionyl-ethacrynic acid [extracellular] + sulfoglycolithocholate [cytosol]
   Genes: (LOC100923007 or LOC100923273) and SLCO1A2
   Evidence: PMID 11076394, 11076396, 14579113

106. HMR_6090
   HCO3- [cytosol] + S-glutathionyl-2-4-dinitrobenzene [cytosol] + sulfotaurolithocholate [extracellular] ⇌ HCO3- [extracellular] + S-glutathionyl-2-4-dinitrobenzene [extracellular] + sulfotaurolithocholate [cytosol]
   Genes: (LOC100923007 or LOC100923273) and SLCO1A2
   Evidence: PMID 11076394, 11076396, 14579113

107. HMR_6091
   HCO3- [cytosol] + S-glutathionyl-ethacrynic acid [cytosol] + sulfotaurolithocholate [extracellular] ⇌ HCO3- [extracellular] + S-glutathionyl-ethacrynic acid [extracellular] + sulfotaurolithocholate [cytosol]
   Genes: (LOC100923007 or LOC100923273) and SLCO1A2
   Evidence: PMID 11076394, 11076396, 14579113

108. HMR_6093
   HCO3- [cytosol] + S-glutathionyl-2-4-dinitrobenzene [cytosol] + sulfochenodeoxycholate [extracellular] ⇌ HCO3- [extracellular] + S-glutathionyl-2-4-dinitrobenzene [extracellular] + sulfochenodeoxycholate [cytosol]
   Genes: (LOC100923007 or LOC100923273) and SLCO1A2
   Evidence: PMID 11076394, 11076396, 14579113

109. HMR_6094
   HCO3- [cytosol] + S-glutathionyl-ethacrynic acid [cytosol] + sulfochenodeoxycholate [extracellular] ⇌ HCO3- [extracellular] + S-glutathionyl-ethacrynic acid [extracellular] + sulfochenodeoxycholate [cytosol]
   Genes: (LOC100923007 or LOC100923273) and SLCO1A2
   Evidence: PMID 11076394, 11076396, 14579113

110. HMR_6105
   GSH [cytosol] + HCO3- [cytosol] + thromboxane B2 [extracellular] ⇌ GSH [extracellular] + HCO3- [extracellular] + thromboxane B2 [cytosol]
   Genes: LOC100923007 or LOC100923273
   Evidence: PMID 11076394, 11076396, 14579113

111. HMR_6106
   GSH [cytosol] + HCO3- [cytosol] + leukotriene E4 [extracellular] ⇌ GSH [extracellular] + HCO3- [extracellular] + leukotriene E4 [cytosol]
   Genes: LOC100923007 or LOC100923273
   Evidence: PMID 11076394, 11076396, 14579113

112. HMR_6107
   bilirubin-monoglucuronoside [extracellular] + GSH [cytosol] + HCO3- [cytosol] ⇌ bilirubin-monoglucuronoside [cytosol] + GSH [extracellular] + HCO3- [extracellular]
   Genes: LOC100923007 or LOC100923273
   Evidence: PMID 11076394, 11076396, 14579113

113. HMR_6160
   bilirubin-monoglucuronoside [extracellular] + glutathionyl-leukotriene C4 [cytosol] + HCO3- [cytosol] ⇌ bilirubin-monoglucuronoside [cytosol] + glutathionyl-leukotriene C4 [extracellular] + HCO3- [extracellular]
   Genes: LOC100923007 or LOC100923273
   Evidence: PMID 14579113, 11076396

114. HMR_6161
   bilirubin-monoglucuronoside [extracellular] + HCO3- [cytosol] + S-glutathionyl-2-4-dinitrobenzene [cytosol] ⇌ bilirubin-monoglucuronoside [cytosol] + HCO3- [extracellular] + S-glutathionyl-2-4-dinitrobenzene [extracellular]
   Genes: LOC100923007 or LOC100923273
   Evidence: PMID 14579113, 11076396

115. HMR_6162
   bilirubin-monoglucuronoside [extracellular] + HCO3- [cytosol] + S-glutathionyl-ethacrynic acid [cytosol] ⇌ bilirubin-monoglucuronoside [cytosol] + HCO3- [extracellular] + S-glutathionyl-ethacrynic acid [extracellular]
   Genes: LOC100923007 or LOC100923273
   Evidence: PMID 14579113, 11076396

116. HMR_6258
   bilirubin-monoglucuronoside [cytosol] ⇌ bilirubin-monoglucuronoside [extracellular]
   Genes: LOC100922431
   Evidence: PMID 12883891, 12856180, 11023036, 1554704, 18021224, 4553030, 793184, 8725559, 8781017, 12739169

117. HMR_8632
   bilirubin-monoglucuronoside [extracellular] + HCO3- [cytosol] → bilirubin-monoglucuronoside [cytosol] + HCO3- [extracellular]
   Genes: LOC100923007 or LOC100923273

118. HMR_8633
   ATP [cytosol] + bilirubin-monoglucuronoside [cytosol] + H2O [cytosol] → ADP [cytosol] + bilirubin-monoglucuronoside [extracellular] + H+ [cytosol] + Pi [cytosol]
   Genes: ABCC1

119. Glucuronidated Compound Transport (BILGLCURtr)
   bilirubin-monoglucuronoside [cytosol] ⇌ bilirubin-monoglucuronoside [endoplasmic reticulum]

120. HMR 1897 (HMR_1897)
   ATP [endoplasmic reticulum] + bilirubin-monoglucuronoside [endoplasmic reticulum] + H2O [endoplasmic reticulum] → ADP [endoplasmic reticulum] + bilirubin-monoglucuronoside [extracellular] + H+ [endoplasmic reticulum] + Pi [endoplasmic reticulum]
   Genes: ABCC1 or ABCC2
   Evidence: PMID 16983557, 16847695

121. HMR_6111
   glutathionyl-leukotriene C4 [cytosol] + HCO3- [cytosol] + thyroxine [extracellular] ⇌ glutathionyl-leukotriene C4 [extracellular] + HCO3- [extracellular] + thyroxine [cytosol]
   Genes: (LOC100923007 or LOC100923273) and SLCO1A2
   Evidence: PMID 14579113, 11076396

122. HMR_6114
   glutathionyl-leukotriene C4 [cytosol] + HCO3- [cytosol] + triiodothyronine [extracellular] ⇌ glutathionyl-leukotriene C4 [extracellular] + HCO3- [extracellular] + triiodothyronine [cytosol]
   Genes: (LOC100923007 or LOC100923273) and SLCO1A2
   Evidence: PMID 14579113, 11076396

123. HMR_6117
   glutathionyl-leukotriene C4 [cytosol] + HCO3- [cytosol] + reverse triiodthyronine [extracellular] ⇌ glutathionyl-leukotriene C4 [extracellular] + HCO3- [extracellular] + reverse triiodthyronine [cytosol]
   Genes: (LOC100923007 or LOC100923273) and SLCO1A2
   Evidence: PMID 14579113, 11076396

124. HMR_6120
   glutathionyl-leukotriene C4 [cytosol] + HCO3- [cytosol] + prostaglandin E2 [extracellular] ⇌ glutathionyl-leukotriene C4 [extracellular] + HCO3- [extracellular] + prostaglandin E2 [cytosol]
   Genes: (LOC100923007 or LOC100923273) and SLCO1A2
   Evidence: PMID 14579113, 11076396

125. HMR_6123
   arachidonate [extracellular] + glutathionyl-leukotriene C4 [cytosol] + HCO3- [cytosol] ⇌ arachidonate [cytosol] + glutathionyl-leukotriene C4 [extracellular] + HCO3- [extracellular]
   Genes: LOC100923007 or LOC100923273
   Evidence: PMID 14579113, 11076396

126. HMR_0411
   arachidonate [cytosol] + ATP [cytosol] + H2O [cytosol] → ADP [cytosol] + arachidonate [extracellular] + H+ [cytosol] + Pi [cytosol]
   Genes: ABCA1
   Evidence: PMID 16858612

127. HMR 0016 (HMR_0016)
   0.0001 (10Z)-heptadecenoic acid + 0.0023 (11Z,14Z)-eicosadienoic acid + 0.0003 (11Z,14Z,17Z)-eicosatrienoic acid + 0.0002 (13Z)-eicosenoic acid + 0.003 (13Z)-octadecenoic acid + 0.0001 (13Z,16Z)-docosadienoic acid + 0.0001 (4Z,7Z,10Z,13Z,16Z)-DPA + 0.0001 (6Z,9Z)-octadecadienoic acid + 0.0001 (6Z,9Z,12Z,15Z,18Z)-TPA + 0.0001 (6Z,9Z,12Z,15Z,18Z,21Z)-THA + 0.0001 (7Z)-octadecenoic acid + 0.0004 (7Z)-tetradecenoic acid + 0.0023 (9E)-tetradecenoic acid + 0.0001 (9Z,12Z,15Z,18Z)-TTA + 0.0001 (9Z,12Z,15Z,18Z,21Z)-TPA + 0.0001 10,13,16,19-docosatetraenoic acid + 0.0001 10,13,16-docosatriynoic acid + 0.0001 12,15,18,21-tetracosatetraenoic acid + 0.0001 13,16,19-docosatrienoic acid + 0.0045 7-palmitoleic acid + 0.0002 8,11-eicosadienoic acid + 0.001 9-eicosenoic acid + 0.0037 9-heptadecylenic acid + 0.0008 adrenic acid + 0.0051 arachidonate + 0.0002 behenic acid + 0.0001 cerotic acid + 0.0001 cis-cetoleic acid + 0.0002 cis-erucic acid + 0.0046 cis-gondoic acid + 0.0204 cis-vaccenic acid + 0.0012 DHA + 0.0021 dihomo-gamma-linolenate + 0.0009 DPA + 0.0009 eicosanoate + 0.0001 elaidate + 0.0009 EPA + 0.0005 gamma-linolenate + 0.0001 henicosanoic acid + 0.0061 lauric acid + 0.0001 lignocerate + 0.1573 linoleate + 0.0073 linolenate + 0.0001 margaric acid + 0.0001 mead acid + 0.035 myristic acid + 0.0001 nervonic acid + 0.0001 nonadecylic acid + 0.383 oleate + 0.0004 omega-3-arachidonic acid + 0.2478 palmitate + 0.0395 palmitolate + 0.0039 pentadecylic acid + 0.0001 physeteric acid + 0.0613 stearate + 0.0001 stearidonic acid + 0.0001 tricosanoic acid + 0.0001 tridecylic acid + 0.0001 ximenic acid → NEFA blood pool out  (extracellular)

128. HMR_0408
   arachidonate [extracellular] → arachidonate [cytosol]
   Genes: SLC27A4 or FABP6 or CD36 or FABP3 or FABP2 or SLC27A1 or FABP4 or FABP9 or ENSSHAG00000023439 or ENSSHAG00000025580 or FABP1
   Evidence: PMID 12883891, 12856180, 11023036, 1554704, 18021224, 4553030, 793184, 8725559, 8781017, 12739169

129. HMR_6124
   arachidonate [extracellular] + HCO3- [cytosol] + S-glutathionyl-2-4-dinitrobenzene [cytosol] ⇌ arachidonate [cytosol] + HCO3- [extracellular] + S-glutathionyl-2-4-dinitrobenzene [extracellular]
   Genes: LOC100923007 or LOC100923273
   Evidence: PMID 14579113, 11076396

130. HMR_6125
   arachidonate [extracellular] + HCO3- [cytosol] + S-glutathionyl-ethacrynic acid [cytosol] ⇌ arachidonate [cytosol] + HCO3- [extracellular] + S-glutathionyl-ethacrynic acid [extracellular]
   Genes: LOC100923007 or LOC100923273
   Evidence: PMID 14579113, 11076396

131. HMR_6218
   arachidonate [extracellular] + GSH [cytosol] + HCO3- [cytosol] ⇌ arachidonate [cytosol] + GSH [extracellular] + HCO3- [extracellular]
   Genes: SLCO2A1
   Evidence: PMID 11076394, 11076396, 14579113

132. HMR 0984 (HMR_0984)
   arachidonate [cytosol] ⇌ arachidonate [nucleus]

133. Intracellular Transport (ARACHDtr)
   arachidonate [cytosol] ⇌ arachidonate [endoplasmic reticulum]

134. Utilized Transport (r2507)
   arachidonate [cytosol] + L-carnitine [endoplasmic reticulum] ⇌ arachidonate [endoplasmic reticulum] + L-carnitine [cytosol]
   Evidence: PMID 17466261

135. HMR_8676
   L-carnitine [cytosol] ⇌ L-carnitine [extracellular]
   Genes: LOC100914422

136. HMR_8677
   L-carnitine [extracellular] + Na+ [extracellular] → L-carnitine [cytosol] + Na+ [cytosol]
   Genes: SLC22A16 or SLC22A15 or LOC100914422

137. HMR_0158
   butyryl-CoA [mitochondria] + L-carnitine [cytosol] ⇌ butyryl-CoA [cytosol] + L-carnitine [mitochondria]
   Genes: ESCO1 or PNPLA3 or LPCAT4 or AGPAT4 or EGFR or AGPAT3 or ELOVL2 or MBOAT2 or LPCAT3 or ESCO2 or HYAL3 or OXSM or LPGAT1 or ELOVL5 or SLC33A1 or TAFAZZIN or ENSSHAG00000031420 or ELOVL6
   Evidence: PMID 14598172, 6361812, 8132483

138. HMR_0157
   butyryl-CoA [cytosol] → butyryl-CoA [mitochondria]

139. Transport of Hexadecenoate (N-C16:1) via Carnitine Antiport, Mitochondrial (r2514m), EC 2.7.1.91
   L-carnitine [mitochondria] + palmitolate [cytosol] ⇌ L-carnitine [cytosol] + palmitolate [mitochondria]
   Evidence: PMID 22041191

140. HMR_2590
   L-carnitine [cytosol] → L-carnitine [mitochondria]
   Genes: LOC100914422 or SLC25A20
   Evidence: PMID 10460205, 1296165, 16288981, 17466261, 2199597, 6219439, 6361812, 8353366

141. HMR_3026
   L-carnitine [cytosol] ⇌ L-carnitine [peroxisome]
   Genes: LOC100914422
   Evidence: PMID 10460205, 1296165, 16288981, 17466261, 2199597, 6219439, 6361812, 8353366

142. Facilitated Diffusion (r0999)
   L-carnitine [cytosol] + L-palmitoylcarnitine [peroxisome] ⇌ L-carnitine [peroxisome] + L-palmitoylcarnitine [cytosol]
   Evidence: PMID 14598172, 1735445, 18406340, 1988962, 2351134, 2355017, 6361812, 7892212, 8132483